Protein biosynthesis > organelle machinery > plastidial ribosome > small ribosomal subunit proteome > component psPSRP3
Marchantia polymorpha, MapMan bin assignment (PLAZA 5.0)

Identifier: 17.7.2.2.23
Parent bin: Protein biosynthesis > organelle machinery > plastidial ribosome > small ribosomal subunit proteome

Genes assigned to this bin (1):
- Mapoly0026s0019
